Organism: Desulfuromonas soudanensis WTL, genome GCF_001278055.1 (Thermodesulfobacteriota); 4 of 8 orthologous groups of one pathway present.

- PdxB, 4-phosphoerythronate dehydrogenase (COG1052; EC 1.1.1.290): DSOUD_RS04040 (WP_053549799.1, 321 aa)
- dxs, Deoxyxylulose-5-phosphate synthase (COG1154; EC 2.2.1.7): DSOUD_RS11705 (WP_053551185.1, 632 aa)
- pdxA, 4-hydroxy-L-threonine phosphate dehydrogenase PdxA (COG1995; EC 1.1.1.262): DSOUD_RS01825 (WP_053549393.1, 346 aa)
- pdxJ, Pyridoxine 5'-phosphate synthase PdxJ (COG0854; EC 2.6.99.2): DSOUD_RS13680 (WP_053551534.1, 239 aa)
Not found in this genome: pdxK (COG2240), pdxH (COG0259), SNZ1 (COG0214), SNZ2 (COG0311)

Pathway or system: Pyridoxal phosphate biosynthesis.
